Basal transcription factors - Agelaius tricolor (tricolored blackbird)
KEGG pathway atrc03022
Organism: Agelaius tricolor (tricolored blackbird) (Eukaryotes > Animals > Birds > Passeriformes)
Genes are placed on KEGG's reference pathway by orthology. The organism may not use every step.
Only part of this genome's gene assignments is listed here.
Class: Genetic Information Processing > Transcription

[Genes]
  CDK7 (139589146): cyclin-dependent kinase 7 [K02202; EC 2.7.11.22, 2.7.11.23]
  TBPL2 (139590650): transcription initiation factor TFIID TATA-box-binding protein [K03120]
  TBP (139592035): transcription initiation factor TFIID TATA-box-binding protein [K03120]
  TBPL1 (139594346): transcription initiation factor TFIID TATA-box-binding protein [K03120]
  GTF2I (139599943): transcription initiation factor TFII-I [K03121]
  GTF2A2 (139597064): transcription initiation factor TFIIA small subunit [K03123]
  GTF2B (139594355): transcription initiation factor TFIIB [K03124]
  TAF1 (139597347): transcription initiation factor TFIID subunit 1 [K03125; EC 2.3.1.48, 2.7.11.1]
  TAF12 (139602988): transcription initiation factor TFIID subunit 12 [K03126]
  TAF13 (139592935): transcription initiation factor TFIID subunit 13 [K03127]
  TAF2 (139587394): transcription initiation factor TFIID subunit 2 [K03128]
  TAF4B (139585685): transcription initiation factor TFIID subunit 4 [K03129]
  139596190: transcription initiation factor TFIID subunit 4 [K03129]
  TAF4 (139599401): transcription initiation factor TFIID subunit 4 [K03129]
  TAF5L (139592135): transcription initiation factor TFIID subunit 5 [K03130]
  TAF5 (139599221): transcription initiation factor TFIID subunit 5 [K03130]
  TAF6L (139586311): transcription initiation factor TFIID subunit 6 [K03131]
  TAF6 (139586698): transcription initiation factor TFIID subunit 6 [K03131]
  TAF7L (139597368): transcription initiation factor TFIID subunit 7 [K03132]
  TAF10 (139591438): transcription initiation factor TFIID subunit 10 [K03134]
  TAF11 (139601388): transcription initiation factor TFIID subunit 11 [K03135]
  139592628: transcription initiation factor TFIIE subunit alpha [K03136]
  GTF2E1 (139592888): transcription initiation factor TFIIE subunit alpha [K03136]
  GTF2F2 (139600335): transcription initiation factor TFIIF subunit beta [K03139; EC 5.6.2.-]
  GTF2H1 (139590325): transcription initiation factor TFIIH subunit 1 [K03141]
  139588860: transcription initiation factor TFIIH subunit 2 [K03142]
  GTF2H3 (139598513): transcription initiation factor TFIIH subunit 3 [K03143]
  GTF2H4 (139586805): transcription initiation factor TFIIH subunit 4 [K03144]
  CCNH (139600466): cyclin H [K06634]
  MNAT1 (139589680): CDK-activating kinase assembly factor MAT1 [K10842]
  ERCC3 (139593818): DNA excision repair protein ERCC-3 [K10843; EC 5.6.2.4]
  ERCC2 (139585794): DNA excision repair protein ERCC-2 [K10844; EC 5.6.2.3]
  GTF2H5 (139593621): TFIIH basal transcription factor complex TTD-A subunit [K10845]
  TAF9B (139597187): transcription initiation factor TFIID subunit 9 [K14535]
  TAF8 (139601268): transcription initiation factor TFIID subunit 8 [K14649]
  TAF3 (139588571): transcription initiation factor TFIID subunit 3 [K14650]
  TAF15 (139600178): transcription initiation factor TFIID subunit 15 [K14651]
